Porphyrin metabolism - Pseudoalteromonas piratica
KEGG pathway pseo00860
Organism: Pseudoalteromonas piratica (Prokaryotes > Bacteria > other Gammaproteobacteria > Pseudoalteromonas)
The steps and any description are KEGG's general ones. This genome's genes are matched to them by orthology.
Class: Metabolism > Metabolism of cofactors and vitamins

[Heme biosynthesis, plants and bacteria, glutamate => heme (module M00121, complete in this genome)]
(1) L-Glutamate => L-Glutamyl-tRNA(Glu). tRNA(Glu) + L-Glutamate + ATP <=> L-Glutamyl-tRNA(Glu) + Diphosphate + AMP (R05578, EC 6.1.1.17). Catalysed by glutamyl-tRNA synthetase: OM33_05990.
(2) L-Glutamyl-tRNA(Glu) => (S)-4-Amino-5-oxopentanoate. L-Glutamyl-tRNA(Glu) + NADPH + H+ <=> (S)-4-Amino-5-oxopentanoate + tRNA(Glu) + NADP+ (R04109, EC 1.2.1.70). Catalysed by glutamyl-tRNA reductase: hemA (OM33_17975).
(3) (S)-4-Amino-5-oxopentanoate => 5-Aminolevulinate. 5-Aminolevulinate <=> (S)-4-Amino-5-oxopentanoate (R02272, EC 5.4.3.8). Catalysed by glutamate-1-semialdehyde 2,1-aminomutase: OM33_07150, OM33_14485.
(4) 5-Aminolevulinate => Porphobilinogen. 2 5-Aminolevulinate <=> Porphobilinogen + 2 H2O (R00036, EC 4.2.1.24). Catalysed by porphobilinogen synthase: OM33_02465.
(5) Porphobilinogen => Hydroxymethylbilane. 4 Porphobilinogen + H2O <=> Hydroxymethylbilane + 4 Ammonia (R00084, EC 2.5.1.61). Catalysed by hydroxymethylbilane synthase: OM33_03480.
(6) Hydroxymethylbilane => Uroporphyrinogen III. Hydroxymethylbilane <=> Uroporphyrinogen III + H2O (R03165, EC 4.2.1.75). Catalysed by uroporphyrinogen III methyltransferase / synthase: OM33_03485.
(7) Uroporphyrinogen III => Coproporphyrinogen III. Uroporphyrinogen III <=> Coproporphyrinogen III + 4 CO2 (R03197, EC 4.1.1.37). Catalysed by uroporphyrinogen decarboxylase: hemE (OM33_04280).
(8) Coproporphyrinogen III => Protoporphyrinogen IX. Coproporphyrinogen III + Oxygen <=> Protoporphyrinogen IX + 2 CO2 + 2 H2O (R03220, EC 1.3.3.3). Catalysed by coproporphyrinogen III oxidase: OM33_03355. Alternatively: Coproporphyrinogen III + 2 S-Adenosyl-L-methionine <=> Protoporphyrinogen IX + 2 CO2 + 2 L-Methionine + 2 5'-Deoxyadenosine (R06895, EC 1.3.98.3). Catalysed by oxygen-independent coproporphyrinogen III oxidase: OM33_01635.
(9) Protoporphyrinogen IX => Protoporphyrin. Protoporphyrinogen IX + 3 Acceptor <=> Protoporphyrin + 3 Reduced acceptor (R12605, EC 1.3.99.-). Catalysed by protoporphyrinogen IX oxidase: OM33_14475.
(10) Protoporphyrin => Heme. Protoporphyrin + Fe2+ <=> Heme + 2 H+ (R00310, EC 4.98.1.1). Catalysed by protoporphyrin/coproporphyrin ferrochelatase: hemH (OM33_01005).

[Siroheme biosynthesis, glutamyl-tRNA => siroheme (module M00846, complete in this genome)]
(1) L-Glutamyl-tRNA(Glu) => (S)-4-Amino-5-oxopentanoate. Reaction R04109 (hemA), as in step 2 of module M00121.
(2) (S)-4-Amino-5-oxopentanoate => 5-Aminolevulinate. Reaction R02272 (OM33_07150, OM33_14485), as in step 3 of module M00121.
(3) 5-Aminolevulinate => Porphobilinogen. Reaction R00036 (OM33_02465), as in step 4 of module M00121.
(4) Porphobilinogen => Hydroxymethylbilane. Reaction R00084 (OM33_03480), as in step 5 of module M00121.
(5) Hydroxymethylbilane => Uroporphyrinogen III. Reaction R03165 (OM33_03485), as in step 6 of module M00121.
(6) Uroporphyrinogen III => Precorrin 2. 2 S-Adenosyl-L-methionine + Uroporphyrinogen III <=> 2 S-Adenosyl-L-homocysteine + Precorrin 2 (R03194, EC 2.1.1.107). Catalysed by uroporphyrin-III C-methyltransferase / precorrin-2 dehydrogenase / sirohydrochlorin ferrochelatase: cysG (OM33_02470); uroporphyrinogen III methyltransferase / synthase: OM33_03485.
(7) Precorrin 2 => Sirohydrochlorin. Precorrin 2 + NAD+ <=> Sirohydrochlorin + NADH + H+ (R03947, EC 1.3.1.76). Catalysed by uroporphyrin-III C-methyltransferase / precorrin-2 dehydrogenase / sirohydrochlorin ferrochelatase: cysG.
(8) Sirohydrochlorin => Siroheme. Siroheme + 2 H+ <=> Fe2+ + Sirohydrochlorin (R02864, EC 4.99.1.4). Catalysed by uroporphyrin-III C-methyltransferase / precorrin-2 dehydrogenase / sirohydrochlorin ferrochelatase: cysG.

[Cobalamin biosynthesis, cobyrinate a,c-diamide => cobalamin (module M00122, partly present)]
(1) Cob(II)yrinate a,c diamide => Adenosyl cobyrinate a,c diamide. 2 ATP + 2 Cob(II)yrinate a,c diamide + [Reduced NADPH---hemoprotein reductase] <=> 2 Triphosphate + 2 Adenosyl cobyrinate a,c diamide + [Oxidized NADPH---hemoprotein reductase] (R12184, EC 2.5.1.17). Catalysed by cob(I)alamin adenosyltransferase: OM33_10075.
(2) Adenosyl cobyrinate a,c diamide => Adenosyl cobyrinate hexaamide. Adenosyl cobyrinate a,c diamide + 4 L-Glutamine + 4 ATP + 4 H2O <=> Adenosyl cobyrinate hexaamide + 4 L-Glutamate + 4 Orthophosphate + 4 ADP (R05225, EC 6.3.5.10). Catalysed by adenosylcobyric acid synthase: OM33_18330.
(3) Adenosyl cobyrinate hexaamide => Adenosyl cobinamide. ATP + Adenosyl cobyrinate hexaamide + (R)-1-Aminopropan-2-ol <=> ADP + Orthophosphate + Adenosyl cobinamide (R07302, EC 6.3.1.10). Catalysed by adenosylcobinamide-phosphate synthase: OM33_13270.
(4) Adenosyl cobinamide => Adenosyl cobinamide phosphate. Adenosyl cobinamide + ATP <=> Adenosyl cobinamide phosphate + ADP (R05221, EC 2.7.1.156). Catalysed by adenosylcobinamide kinase / adenosylcobinamide-phosphate guanylyltransferase: OM33_10090. Alternatively: Adenosyl cobinamide + GTP <=> Adenosyl cobinamide phosphate + GDP (R06558, EC 2.7.1.156). Catalysed by adenosylcobinamide kinase / adenosylcobinamide-phosphate guanylyltransferase: OM33_10090.
  Alternative to steps 3-4: Adenosyl cobyrinate hexaamide => Adenosyl cobinamide phosphate. Adenosyl cobyrinate hexaamide + D-1-Aminopropan-2-ol O-phosphate + ATP <=> Adenosyl cobinamide phosphate + ADP + Orthophosphate (R06529, EC 6.3.1.10). Catalysed by adenosylcobinamide-phosphate synthase: OM33_13270.
(5) Adenosyl cobinamide phosphate => Adenosine-GDP-cobinamide. Adenosyl cobinamide phosphate + GTP <=> Adenosine-GDP-cobinamide + Diphosphate (R05222, EC 2.7.7.62). Catalysed by adenosylcobinamide kinase / adenosylcobinamide-phosphate guanylyltransferase: OM33_10090.
(6) New starting compound: Dimethylbenzimidazole => N1-(5-Phospho-alpha-D-ribosyl)-5,6-dimethylbenzimidazole. Nicotinate D-ribonucleotide + Dimethylbenzimidazole <=> Nicotinate + N1-(5-Phospho-alpha-D-ribosyl)-5,6-dimethylbenzimidazole + H+ (R04148, EC 2.4.2.21). Catalysed by nicotinate-nucleotide--dimethylbenzimidazole phosphoribosyltransferase: OM33_10085.
(7) N1-(5-Phospho-alpha-D-ribosyl)-5,6-dimethylbenzimidazole => alpha-Ribazole. Reaction R04594. No gene is listed for this step.
(8) Adenosine-GDP-cobinamide + alpha-Ribazole => Cobamide coenzyme. Cobamide coenzyme + GMP <=> Adenosine-GDP-cobinamide + alpha-Ribazole (R05223, EC 2.7.8.26). Catalysed by adenosylcobinamide-GDP ribazoletransferase: OM33_10080.

[Further reactions]
  Coproporphyrin III => Fe-coproporphyrin III. Fe-coproporphyrin III + 2 H+ <=> Coproporphyrin III + Fe2+ (R11329, EC 4.99.1.9). Catalysed by protoporphyrin/coproporphyrin ferrochelatase: hemH.
  Cob(I)yrinate a,c diamide => Adenosyl cobyrinate a,c diamide. Cob(I)yrinate a,c diamide + ATP <=> Adenosyl cobyrinate a,c diamide + Triphosphate (R05220, EC 2.5.1.17). Catalysed by cob(I)alamin adenosyltransferase: OM33_10075.
  Uroporphyrinogen I => Coproporphyrinogen I. Uroporphyrinogen I <=> Coproporphyrinogen I + 4 CO2 (R04972, EC 4.1.1.37). Catalysed by uroporphyrinogen decarboxylase: hemE.
  Fe2+ => Fe3+. Oxygen + 4 Fe2+ + 4 H+ <=> 4 Fe3+ + 2 H2O (R00078, EC 1.16.3.1). Catalysed by bacterioferritin: OM33_18880, OM33_18885.
  Heme => Heme O. Heme + H2O + trans,trans-Farnesyl diphosphate <=> Heme O + Diphosphate (R07411, EC 2.5.1.141). Catalysed by heme o synthase: OM33_02335.
  Heme O => Heme A. Heme O + H2O + 2 Acceptor <=> Heme A + 2 Reduced acceptor (R07412, EC 1.17.99.9). Catalysed by heme a synthase: OM33_02340.
  Cob(I)alamin => Cobamide coenzyme. ATP + Cob(I)alamin <=> Triphosphate + Cobamide coenzyme (R01492, EC 2.5.1.17). Catalysed by cob(I)alamin adenosyltransferase: OM33_10075.
  Cobinamide => Adenosyl cobinamide. ATP + Cobinamide <=> Triphosphate + Adenosyl cobinamide (R07268, EC 2.5.1.17). Catalysed by cob(I)alamin adenosyltransferase: OM33_10075.

[Modules complete in this genome]
  Heme biosynthesis, plants and bacteria, glutamate => heme (M00121)
  Siroheme biosynthesis, glutamyl-tRNA => siroheme (M00846)
